Glutathione biosynthesis in Nostoc piscinale CENA21

Class: Sulfur metabolism. Proteins placed by automatic annotation (unreviewed entries).

Sub-pathway: glutathione from L-cysteine and L-glutamate
Step 2 of 2: glutathione synthase (EC 6.3.2.3). Genes: gshB (ACX27_22780, A0A0M4SNW1)
  gamma-L-glutamyl-L-cysteine + glycine + ATP = glutathione + ADP + phosphate + H(+) [RHEA:13557]
